(S)-3-hydroxy-3-methylglutaryl-CoA degradation in Legionella drancourtii LLAP12

Class: Metabolic intermediate metabolism. Proteins placed by automatic annotation (unreviewed entries).

Sub-pathway: acetoacetate from (S)-3-hydroxy-3-methylglutaryl-CoA
Step 1 of 1: hydroxymethylglutaryl-CoA lyase (EC 4.1.3.4). Genes: LDG_6327 (G9EM65)
  (3S)-3-hydroxy-3-methylglutaryl-CoA = acetoacetate + acetyl-CoA [RHEA:24404]
